Pathway: Folate transport and metabolism - Cyprinodon tularosa (White Sands pupfish)
KEGG pathway ctul04981
Organism: Cyprinodon tularosa (White Sands pupfish) (Eukaryotes > Animals > Fishes > other Teleostei)
Derived from the reference map by orthology, which does not show that the pathway is active here.
Class: Organismal Systems > Digestive system

Genes:
dhfr (119795586): dihydrofolate reductase [K00287; EC 1.5.1.3]
zgc:153031 (119796831): dihydrofolate reductase [K00287; EC 1.5.1.3]
mthfd1b (119789559): C-1-tetrahydrofolate synthase, cytoplasmic [K00288; EC 1.5.1.5, 3.5.4.9, 6.3.4.3]
bhmt (119788268): betaine--homocysteine S-methyltransferase 1 [K00544; EC 2.1.1.5]
119798561: betaine--homocysteine S-methyltransferase 1-like [K00544; EC 2.1.1.5]
119798562: betaine--homocysteine S-methyltransferase 1-like [K00544; EC 2.1.1.5]
zgc:172121 (119795741): homocysteine S-methyltransferase YbgG [K00547; EC 2.1.1.10]
mtr (119795752): methionine synthase [K00548; EC 2.1.1.13]
tyms (119791707): thymidylate synthase isoform X1 [K00560; EC 2.1.1.45]
119771275: serine hydroxymethyltransferase, cytosolic-like isoform X1 [K00600; EC 2.1.2.1]
119771298: serine hydroxymethyltransferase, cytosolic-like isoform X1 [K00600; EC 2.1.2.1]
119789243: serine hydroxymethyltransferase, mitochondrial-like [K00600; EC 2.1.2.1]
shmt2 (119792866): serine hydroxymethyltransferase, mitochondrial [K00600; EC 2.1.2.1]
shmt1 (119799534): serine hydroxymethyltransferase, cytosolic [K00600; EC 2.1.2.1]
fpgs (119773649): folylpolyglutamate synthase, mitochondrial [K01930; EC 6.3.2.17]
mthfs (119795194): 5,10-methenyltetrahydrofolate synthetase (5-formyltetrahydrofolate cyclo-ligase) [K01934; EC 6.3.3.2]
119779751: multidrug resistance-associated protein 1-like [K05665; EC 7.6.2.3]
abcc6a (119787094): multidrug resistance-associated protein 1 [K05665; EC 7.6.2.3]
abcc3 (119796726): ATP-binding cassette, subfamily C (CFTR/MRP), member 3 [K05667]
wu:fb13g09 (119781046): ATP-binding cassette, subfamily C (CFTR/MRP), member 5 [K05668]
abcc5 (119798865): ATP-binding cassette, subfamily C (CFTR/MRP), member 5 [K05668]
abcc4 (119790368): multidrug resistance-associated protein 4 [K05673]
abcg2a (119771677): broad substrate specificity ATP-binding cassette transporter ABCG2 [K05681]
119779088: broad substrate specificity ATP-binding cassette transporter ABCG2-like [K05681]
abcg2b (119783651): broad substrate specificity ATP-binding cassette transporter ABCG2b [K05681]
slc22a6l (119775898): MFS transporter, OCT family, solute carrier family 22 (organic anion transporter), member 6 [K08203]
folr (119771765): folate receptor [K13649]
slco2b1 (119781175): solute carrier organic anion transporter family, member 2B [K14352]
slc19a1 (119792312): solute carrier family 19 (folate transporter), member 1 [K14609]
slc46a1 (119782807): MFS transporter, PCFT/HCP family, solute carrier family 46 (folate transporter), member 1 [K14613]
mthfr (119786289): methylenetetrahydrofolate reductase isoform X1 [K25004; EC 1.5.1.53]
